Organism: Mus musculus (translated from human by orthology)
Evidence: text mining, prediction, high-throughput screens or automatic expansion of pathway diagrams; not curated as such by hand

Text-mined or predicted regulation:
- E2f4 (Transcription factor E2F4) regulates transcription of [this gene product] [HTRIdb, PAZAR, DoRothEA confidence D; PMID 17531812]
- Transcription factors without a cited paper, each regulates transcription of [this gene product]: Cebpa, Ctcf, Egr1, Esr1, Ets1, Hnf4a, Tfap2c [PAZAR, DoRothEA confidence D]; Foxa1 [PAZAR, ReMap, DoRothEA confidence B]; Foxa2, Foxp1, Gata1, Nr5a2, Sox11 [ReMap, DoRothEA confidence D]; Gata2, Gata3 [HOCOMOCO, PAZAR, DoRothEA confidence C]; Stat1 [JASPAR, PAZAR, DoRothEA confidence C]

Target: Ktn1
Identifier: A0A087WR91